Pathway: Fat digestion and absorption - Phodopus roborovskii (desert hamster)
KEGG pathway prob04975
Organism: Phodopus roborovskii (desert hamster) (Eukaryotes > Animals > Mammals > Rodents)
The steps and any description are KEGG's general ones. This genome's genes are matched to them by orthology.
Class: Organismal Systems > Digestive system

## Interactions and regulation (reference wiring, genes placed by orthology)
  Fabp1 binds Fatty acid.

## Genes
  Acat1 (127231748): acetyl-CoA acetyltransferase, mitochondrial isoform X1 [K00626; EC 2.3.1.9]
  127237731: LOW QUALITY PROTEIN: acetyl-CoA acetyltransferase, cytosolic-like [K00626; EC 2.3.1.9]
  127237732: acetyl-CoA acetyltransferase, cytosolic [K00626; EC 2.3.1.9]
  Pla2g2c (127213226): LOW QUALITY PROTEIN: putative inactive group IIC secretory phospholipase A2 [K01047; EC 3.1.1.4]
  Pla2g2f (127213311): group IIF secretory phospholipase A2 [K01047; EC 3.1.1.4]
  Pla2g5 (127213312): phospholipase A2 group V isoform X1 [K01047; EC 3.1.1.4]
  127213314: phospholipase A2, membrane associated-like [K01047; EC 3.1.1.4]
  Pla2g2d (127213315): group IID secretory phospholipase A2 [K01047; EC 3.1.1.4]
  Pla2g2a (127213321): phospholipase A2, membrane associated [K01047; EC 3.1.1.4]
  Pla2g2e (127213323): group IIE secretory phospholipase A2 [K01047; EC 3.1.1.4]
  127215899: phospholipase A2, minor isoenzyme-like [K01047; EC 3.1.1.4]
  127215992: phospholipase A2-like [K01047; EC 3.1.1.4]
  Pla2g10 (127219694): group 10 secretory phospholipase A2 [K01047; EC 3.1.1.4]
  Pla2g12a (127223039): group XIIA secretory phospholipase A2 [K01047; EC 3.1.1.4]
  Pla2g12b (127223992): group XIIB secretory phospholipase A2-like protein isoform X1 [K01047; EC 3.1.1.4]
  Pla2g3 (127233673): LOW QUALITY PROTEIN: group 3 secretory phospholipase A2 [K01047; EC 3.1.1.4]
  Plpp2 (127216686): LOW QUALITY PROTEIN: phospholipid phosphatase 2 [K01080; EC 3.1.3.4, 3.1.3.113, 3.1.3.114, 3.1.3.115]
  Plpp1 (127221157): phospholipid phosphatase 1 isoform X1 [K01080; EC 3.1.3.4, 3.1.3.113, 3.1.3.114, 3.1.3.115]
  Plpp3 (127224998): phospholipid phosphatase 3 [K01080; EC 3.1.3.4, 3.1.3.113, 3.1.3.114, 3.1.3.115]
  Abca1 (127224699): ATP-binding cassette, subfamily A (ABC1), member 1 [K05641]
  Abcg5 (127214905): ATP-binding cassette, subfamily G (WHITE), member 5 (sterolin 1) [K05683]
  Abcg8 (127214904): ATP-binding cassette, subfamily G (WHITE), member 8 (sterolin 2) [K05684]
  Cd36 (127214375): platelet glycoprotein 4 [K06259]
  Slc27a1 (127217230): long-chain fatty acid transport protein 1 [K08745; EC 6.2.1.-]
  Slc27a4 (127222696): long-chain fatty acid transport protein 4 [K08745; EC 6.2.1.-]
  Fabp1 (127235536): fatty acid-binding protein, liver [K08750]
  Apoa1 (127231655): apolipoprotein A-I [K08757]
  Apoa4 (127231653): apolipoprotein A-IV [K08760]
  Dgat1 (127225701): diacylglycerol O-acyltransferase 1 [K11155; EC 2.3.1.20, 2.3.1.75, 2.3.1.76]
  Dgat2 (127227942): diacylglycerol O-acyltransferase 2 [K11160; EC 2.3.1.20, 2.3.1.75]
  Cel (127221931): bile salt-activated lipase [K12298; EC 3.1.1.3, 3.1.1.13]
  Agpat2 (127222635): 1-acyl-sn-glycerol-3-phosphate acyltransferase beta [K13509; EC 2.3.1.51]
  Agpat1 (127224303): 1-acyl-sn-glycerol-3-phosphate acyltransferase alpha [K13509; EC 2.3.1.51]
  Scarb1 (127237049): scavenger receptor class B, member 1 [K13885]
  127233434: pancreatic triacylglycerol lipase [K14073; EC 3.1.1.3]
  127233514: pancreatic triacylglycerol lipase-like [K14073; EC 3.1.1.3]
  127233513: inactive pancreatic lipase-related protein 1 [K14074; EC 3.1.1.3]
  127233512: pancreatic lipase-related protein 2 [K14075; EC 3.1.1.3]
  127233358: gastric triacylglycerol lipase [K14452; EC 3.1.1.3]
  Got2 (127234850): aspartate aminotransferase, mitochondrial [K14455; EC 2.6.1.1]
  127236927: LOW QUALITY PROTEIN: 2-acylglycerol O-acyltransferase 3-like [K14456; EC 2.3.1.20, 2.3.1.22]
  Mogat2 (127227943): 2-acylglycerol O-acyltransferase 2 [K14457; EC 2.3.1.22]
  Mogat3 (127236926): 2-acylglycerol O-acyltransferase 3 [K14457; EC 2.3.1.22]
  127224222: colipase [K14460]
  Npc1l1 (127233875): Niemann-Pick C1-like protein 1 [K14461]
  Apob (127220026): apolipoprotein B [K14462]
  Mttp (127222960): microsomal triglyceride transfer protein large subunit [K14463]
  127223142: microsomal triglyceride transfer protein large subunit [K14463]
